RNA biosynthesis > organelle machineries > transcription
Galdieria sulphuraria, MapMan bin assignment (Mercator4 X4, Ensembl Plants 39)

Identifier: 15.9.2
Parent bin: RNA biosynthesis > organelle machineries
Child terms with annotated genes: RNA biosynthesis > organelle machineries > transcription > Sigma-type basal transcription factor (5)

RNA biosynthesis > organelle machineries > transcription > Sigma-type basal transcription factor (5):
Gasu_17390, Gasu_35420, Gasu_54330, Gasu_28760, Gasu_43280
